A KEGG organism pathway
Organism: Empedobacter haloabium (Prokaryotes > Bacteria > Betaproteobacteria > unclassified Telluria group)
Projected from a reference pathway through KEGG orthologs, so not all of it need apply to this organism.

## Reaction sequence 1
1. L-Glutamate => L-Glutamyl-tRNA(Glu). tRNA(Glu) + L-Glutamate + ATP <=> L-Glutamyl-tRNA(Glu) + Diphosphate + AMP (R05578, EC 6.1.1.17). Catalysed by glutamyl-tRNA synthetase: gltX (E7V67_017525).
2. L-Glutamyl-tRNA(Glu) => (S)-4-Amino-5-oxopentanoate. L-Glutamyl-tRNA(Glu) + NADPH + H+ <=> (S)-4-Amino-5-oxopentanoate + tRNA(Glu) + NADP+ (R04109, EC 1.2.1.70). Catalysed by glutamyl-tRNA reductase: hemA (E7V67_027855).
3. (S)-4-Amino-5-oxopentanoate => 5-Aminolevulinate. 5-Aminolevulinate <=> (S)-4-Amino-5-oxopentanoate (R02272, EC 5.4.3.8). Catalysed by glutamate-1-semialdehyde 2,1-aminomutase: hemL (E7V67_002775).
4. 5-Aminolevulinate => Porphobilinogen. 2 5-Aminolevulinate <=> Porphobilinogen + 2 H2O (R00036, EC 4.2.1.24). Catalysed by porphobilinogen synthase: hemB (E7V67_024270).
5. Porphobilinogen => Hydroxymethylbilane. 4 Porphobilinogen + H2O <=> Hydroxymethylbilane + 4 Ammonia (R00084, EC 2.5.1.61). Catalysed by hydroxymethylbilane synthase: hemC (E7V67_008400).
6. Hydroxymethylbilane => Uroporphyrinogen III. Hydroxymethylbilane <=> Uroporphyrinogen III + H2O (R03165, EC 4.2.1.75). Catalysed by uroporphyrinogen-III synthase: E7V67_008405; uroporphyrinogen III methyltransferase / synthase: E7V67_008410.
7. Uroporphyrinogen III => Coproporphyrinogen III. Uroporphyrinogen III <=> Coproporphyrinogen III + 4 CO2 (R03197, EC 4.1.1.37). Catalysed by uroporphyrinogen decarboxylase: hemE (E7V67_026195).
8. Coproporphyrinogen III => Protoporphyrinogen IX. Coproporphyrinogen III + Oxygen <=> Protoporphyrinogen IX + 2 CO2 + 2 H2O (R03220, EC 1.3.3.3). Catalysed by coproporphyrinogen III oxidase: hemF (E7V67_021865). Alternatively: Coproporphyrinogen III + 2 S-Adenosyl-L-methionine <=> Protoporphyrinogen IX + 2 CO2 + 2 L-Methionine + 2 5'-Deoxyadenosine (R06895, EC 1.3.98.3). Catalysed by oxygen-independent coproporphyrinogen III oxidase: hemN (E7V67_014320), hemN (E7V67_026760).
9. Protoporphyrinogen IX => Protoporphyrin. Protoporphyrinogen IX + 3 Acceptor <=> Protoporphyrin + 3 Reduced acceptor (R12605, EC 1.3.99.-). Catalysed by protoporphyrinogen IX oxidase: E7V67_000880.
10. Protoporphyrin => Heme. Protoporphyrin + Fe2+ <=> Heme + 2 H+ (R00310, EC 4.98.1.1). Catalysed by protoporphyrin/coproporphyrin ferrochelatase: hemH (E7V67_001180).

## Reaction sequence 2
1. Cob(II)yrinate a,c diamide => Adenosyl cobyrinate a,c diamide. 2 ATP + 2 Cob(II)yrinate a,c diamide + [Reduced NADPH---hemoprotein reductase] <=> 2 Triphosphate + 2 Adenosyl cobyrinate a,c diamide + [Oxidized NADPH---hemoprotein reductase] (R12184, EC 2.5.1.17). Catalysed by cob(I)alamin adenosyltransferase: E7V67_003735; cob(I)alamin adenosyltransferase: cobO (E7V67_023015).
2. Adenosyl cobyrinate a,c diamide => Adenosyl cobyrinate hexaamide. Adenosyl cobyrinate a,c diamide + 4 L-Glutamine + 4 ATP + 4 H2O <=> Adenosyl cobyrinate hexaamide + 4 L-Glutamate + 4 Orthophosphate + 4 ADP (R05225, EC 6.3.5.10). Catalysed by adenosylcobyric acid synthase: E7V67_023045.
3. Adenosyl cobyrinate hexaamide => Adenosyl cobinamide. ATP + Adenosyl cobyrinate hexaamide + (R)-1-Aminopropan-2-ol <=> ADP + Orthophosphate + Adenosyl cobinamide (R07302, EC 6.3.1.10). Catalysed by cobalamin biosynthesis protein CobC: cobD (E7V67_023035); adenosylcobinamide-phosphate synthase: E7V67_005915, cbiB (E7V67_023030).
4. Adenosyl cobinamide => Adenosyl cobinamide phosphate. Adenosyl cobinamide + ATP <=> Adenosyl cobinamide phosphate + ADP (R05221, EC 2.7.1.156). Catalysed by adenosylcobinamide kinase / adenosylcobinamide-phosphate guanylyltransferase: cobU (E7V67_023025). Alternatively: Adenosyl cobinamide + GTP <=> Adenosyl cobinamide phosphate + GDP (R06558, EC 2.7.1.156). Catalysed by adenosylcobinamide kinase / adenosylcobinamide-phosphate guanylyltransferase: cobU.
- Alternative to steps 3-4: Adenosyl cobyrinate hexaamide => Adenosyl cobinamide phosphate. Adenosyl cobyrinate hexaamide + D-1-Aminopropan-2-ol O-phosphate + ATP <=> Adenosyl cobinamide phosphate + ADP + Orthophosphate (R06529, EC 6.3.1.10). Catalysed by cobalamin biosynthesis protein CobC: cobD; adenosylcobinamide-phosphate synthase: E7V67_005915, cbiB.
5. Adenosyl cobinamide phosphate => Adenosine-GDP-cobinamide. Adenosyl cobinamide phosphate + GTP <=> Adenosine-GDP-cobinamide + Diphosphate (R05222, EC 2.7.7.62). Catalysed by adenosylcobinamide kinase / adenosylcobinamide-phosphate guanylyltransferase: cobU.
6. New starting compound: Dimethylbenzimidazole => N1-(5-Phospho-alpha-D-ribosyl)-5,6-dimethylbenzimidazole. Nicotinate D-ribonucleotide + Dimethylbenzimidazole <=> Nicotinate + N1-(5-Phospho-alpha-D-ribosyl)-5,6-dimethylbenzimidazole + H+ (R04148, EC 2.4.2.21). Catalysed by nicotinate-nucleotide--dimethylbenzimidazole phosphoribosyltransferase: cobT (E7V67_022985).
7. N1-(5-Phospho-alpha-D-ribosyl)-5,6-dimethylbenzimidazole => alpha-Ribazole. N1-(5-Phospho-alpha-D-ribosyl)-5,6-dimethylbenzimidazole + H2O <=> alpha-Ribazole + Orthophosphate (R04594, EC 3.1.3.73). Catalysed by alpha-ribazole phosphatase: E7V67_022995.
8. Adenosine-GDP-cobinamide + alpha-Ribazole => Cobamide coenzyme. Cobamide coenzyme + GMP <=> Adenosine-GDP-cobinamide + alpha-Ribazole (R05223, EC 2.7.8.26). Catalysed by adenosylcobinamide-GDP ribazoletransferase: E7V67_022990.

## Reaction sequence 3 (genes listed for only part of it)
1. Uroporphyrinogen III => Precorrin 2. 2 S-Adenosyl-L-methionine + Uroporphyrinogen III <=> 2 S-Adenosyl-L-homocysteine + Precorrin 2 (R03194, EC 2.1.1.107). Catalysed by uroporphyrin-III C-methyltransferase: cobA (E7V67_007195); uroporphyrinogen III methyltransferase / synthase: E7V67_008410.
2. Precorrin 2 => Sirohydrochlorin. Reaction R03947. No gene is listed for this step.
3. Sirohydrochlorin => Cobalt-sirohydrochlorin. Sirohydrochlorin + Cobalt ion <=> Cobalt-sirohydrochlorin + 2 H+ (R05807, EC 4.99.1.3). Catalysed by sirohydrochlorin cobaltochelatase: E7V67_007165.
4. Cobalt-sirohydrochlorin => Cobalt-factor III. Cobalt-sirohydrochlorin + S-Adenosyl-L-methionine <=> Cobalt-factor III + S-Adenosyl-L-homocysteine (R05808, EC 2.1.1.151). Catalysed by precorrin-2/cobalt-factor-2 C20-methyltransferase: cobI (E7V67_011815).
5. Cobalt-factor III => Cobalt-precorrin 4. Reaction R11580. No gene is listed for this step.
6. Cobalt-precorrin 4 => Cobalt-precorrin 5A. Cobalt-precorrin 4 + S-Adenosyl-L-methionine <=> Cobalt-precorrin 5A + S-Adenosyl-L-homocysteine (R05810, EC 2.1.1.271). Catalysed by precorrin-4/cobalt-precorrin-4 C11-methyltransferase: cobM (E7V67_011820).
7. Cobalt-precorrin 5A => Cobalt-precorrin 5B. Cobalt-precorrin 5A + H2O <=> Cobalt-precorrin 5B + Acetaldehyde (R07772, EC 3.7.1.12). Catalysed by cobalt-precorrin 5A hydrolase: E7V67_011825.
8. Cobalt-precorrin 5B => Cobalt-precorrin 6. Cobalt-precorrin 5B + S-Adenosyl-L-methionine <=> Cobalt-precorrin 6 + S-Adenosyl-L-homocysteine (R07773, EC 2.1.1.195). Catalysed by cobalt-precorrin-5B (C1)-methyltransferase: cbiD (E7V67_011810).
9. Cobalt-precorrin 6 => Cobalt-dihydro-precorrin 6. Reaction R05812. No gene is listed for this step.
10. Cobalt-dihydro-precorrin 6 => Cobalt-precorrin 7. Reaction R07774. No gene is listed for this step.
11. Cobalt-precorrin 7 => Cobalt-precorrin 8. Cobalt-precorrin 7 + S-Adenosyl-L-methionine <=> Cobalt-precorrin 8 + S-Adenosyl-L-homocysteine (R07775, EC 2.1.1.289). Catalysed by cobalt-precorrin-7 (C5)-methyltransferase: E7V67_011800.
12. Cobalt-precorrin 8 <=> Cobyrinate (R05814, EC 5.4.99.60). Catalysed by precorrin-8X/cobalt-precorrin-8 methylmutase: E7V67_011805.
13. Cobyrinate => Cob(II)yrinate a,c diamide. Cobyrinate + 2 L-Glutamine + 2 ATP + 2 H2O <=> Cob(II)yrinate a,c diamide + 2 L-Glutamate + 2 ADP + 2 Orthophosphate (R05815, EC 6.3.5.11). Catalysed by cobyrinic acid a,c-diamide synthase: E7V67_023020.

## Further reactions
- Precorrin 2 => Precorrin 3A. S-Adenosyl-L-methionine + Precorrin 2 <=> S-Adenosyl-L-homocysteine + Precorrin 3A + H+ (R03948, EC 2.1.1.130). Catalysed by precorrin-2/cobalt-factor-2 C20-methyltransferase: cobI.
- Precorrin 4 => Precorrin 5. S-Adenosyl-L-methionine + Precorrin 4 <=> S-Adenosyl-L-homocysteine + Precorrin 5 (R05181, EC 2.1.1.133). Catalysed by precorrin-4/cobalt-precorrin-4 C11-methyltransferase: cobM.
- Precorrin 8X <=> Hydrogenobyrinate (R05177, EC 5.4.99.61). Catalysed by precorrin-8X/cobalt-precorrin-8 methylmutase: E7V67_011805.
- Hydrogenobyrinate => Hydrogenobyrinate a,c diamide. Hydrogenobyrinate + 2 L-Glutamine + 2 ATP + 2 H2O <=> Hydrogenobyrinate a,c diamide + 2 Orthophosphate + 2 L-Glutamate + 2 ADP (R05224, EC 6.3.5.9). Catalysed by cobyrinic acid a,c-diamide synthase: E7V67_023020.
- Coproporphyrin III => Fe-coproporphyrin III. Fe-coproporphyrin III + 2 H+ <=> Coproporphyrin III + Fe2+ (R11329, EC 4.99.1.9). Catalysed by protoporphyrin/coproporphyrin ferrochelatase: hemH.
- Cob(I)yrinate a,c diamide => Adenosyl cobyrinate a,c diamide. Cob(I)yrinate a,c diamide + ATP <=> Adenosyl cobyrinate a,c diamide + Triphosphate (R05220, EC 2.5.1.17). Catalysed by cob(I)alamin adenosyltransferase: E7V67_003735; cob(I)alamin adenosyltransferase: cobO.
- Uroporphyrinogen I => Coproporphyrinogen I. Uroporphyrinogen I <=> Coproporphyrinogen I + 4 CO2 (R04972, EC 4.1.1.37). Catalysed by uroporphyrinogen decarboxylase: hemE.
- Protoporphyrin => Magnesium protoporphyrin. ATP + Protoporphyrin + Magnesium cation + H2O <=> ADP + Orthophosphate + Magnesium protoporphyrin + 2 H+ (R03877, EC 6.6.1.1). Catalysed by magnesium chelatase subunit D: E7V67_011795.
- Fe2+ => Fe3+. Oxygen + 4 Fe2+ + 4 H+ <=> 4 Fe3+ + 2 H2O (R00078, EC 1.16.3.1). Catalysed by bacterioferritin: bfr (E7V67_000605), E7V67_008085.
- Heme => Heme O. Heme + H2O + trans,trans-Farnesyl diphosphate <=> Heme O + Diphosphate (R07411, EC 2.5.1.141). Catalysed by heme o synthase: cyoE (E7V67_003885).
- Heme O => Heme A. Heme O + H2O + 2 Acceptor <=> Heme A + 2 Reduced acceptor (R07412, EC 1.17.99.9). Catalysed by heme a synthase: E7V67_003880.
- Cob(I)alamin => Cobamide coenzyme. ATP + Cob(I)alamin <=> Triphosphate + Cobamide coenzyme (R01492, EC 2.5.1.17). Catalysed by cob(I)alamin adenosyltransferase: E7V67_003735; cob(I)alamin adenosyltransferase: cobO.
- Cobinamide => Adenosyl cobinamide. ATP + Cobinamide <=> Triphosphate + Adenosyl cobinamide (R07268, EC 2.5.1.17). Catalysed by cob(I)alamin adenosyltransferase: E7V67_003735; cob(I)alamin adenosyltransferase: cobO.

This pathway is Porphyrin metabolism - Empedobacter haloabium.
KEGG pathway ehb00860
Class: Metabolism > Metabolism of cofactors and vitamins

Porphyrins are a group of chemical compounds with the backbone ring structure consisting of four linked pyrrole units. Metal complexes of porphyrins, as well as those of corrinoids with the one-carbon shorter ring structure, play important biological roles. They include iron-containing heme, magnesium-containing chlorophyll, nickel-containing coenzyme F430 and cobalt-containing cobamide (such as vitamin B12 coenzyme) as shown in this map.

## Modules complete in this genome
- Heme biosynthesis, plants and bacteria, glutamate => heme (M00121)
- Cobalamin biosynthesis, cobyrinate a,c-diamide => cobalamin (M00122)
